Selenocysteinyl-tRNA(Sec) biosynthesis in Spiroplasma platyhelix PALS-1

Class: Aminoacyl-tRNA biosynthesis. Proteins placed by automatic annotation (unreviewed entries).

Sub-pathway: L-seryl-tRNA(Sec) from L-serine and tRNA(Sec)
Step 1 of 1: serine--tRNA ligase (EC 6.1.1.11). Genes: serS (HER12_02200, A0A846TST1)
  tRNA(Sec) + L-serine + ATP = L-seryl-tRNA(Sec) + AMP + diphosphate + H(+) [RHEA:42580]
  tRNA(Ser) + L-serine + ATP = L-seryl-tRNA(Ser) + AMP + diphosphate + H(+) [RHEA:12292]
